UMP biosynthesis via de novo pathway in Brevibacterium casei

Class: Pyrimidine metabolism. Proteins placed by automatic annotation (unreviewed entries).

Sub-pathway: (S)-dihydroorotate from bicarbonate
Step 1 of 3: carbamoyl-phosphate synthase (glutamine-hydrolyzing) (EC 6.3.5.5); glutaminase (EC 3.5.1.2). Genes: carA (I6H47_13060, A0A7T4DHW7)
  hydrogencarbonate + L-glutamine + 2 ATP + H2O = carbamoyl phosphate + L-glutamate + 2 ADP + phosphate + 2 H(+) [RHEA:18633]
  L-glutamine + H2O = L-glutamate + NH4(+) [RHEA:15889]
Step 1 of 3: carbamoyl-phosphate synthase (glutamine-hydrolyzing) (EC 6.3.5.5); carbamoyl-phosphate synthase (ammonia) (EC 6.3.4.16). Genes: carB (I6H47_13055, A0A7T4DJA0)
  hydrogencarbonate + L-glutamine + 2 ATP + H2O = carbamoyl phosphate + L-glutamate + 2 ADP + phosphate + 2 H(+) [RHEA:18633]
  hydrogencarbonate + NH4(+) + 2 ATP = carbamoyl phosphate + 2 ADP + phosphate + 2 H(+) [RHEA:18029]
Step 2 of 3: aspartate carbamoyltransferase (EC 2.1.3.2). Genes: pyrB (I6H47_13075, A0A7T4DIF1)
  carbamoyl phosphate + L-aspartate = N-carbamoyl-L-aspartate + phosphate + H(+) [RHEA:20013]
Step 3 of 3: dihydroorotase (EC 3.5.2.3). Genes: pyrC (I6H47_13070, A0A7T4DHR5)
  (S)-dihydroorotate + H2O = N-carbamoyl-L-aspartate + H(+) [RHEA:24296]

Sub-pathway: orotate from (S)-dihydroorotate (quinone route)
Step 1 of 1: dihydroorotate dehydrogenase (quinone) (EC 1.3.5.2). Genes: pyrD (I6H47_12095, A0A7T3ZXM8)
  (S)-dihydroorotate + a quinone = orotate + a quinol [RHEA:30187]

Sub-pathway: UMP from orotate
Step 1 of 2: orotate phosphoribosyltransferase (EC 2.4.2.10). Genes: pyrE (I6H47_02150, A0A7T4A017)
  orotidine 5'-phosphate + diphosphate = orotate + 5-phospho-alpha-D-ribose 1-diphosphate [RHEA:10380]
Step 2 of 2: orotidine-5'-phosphate decarboxylase (EC 4.1.1.23). Genes: pyrF (I6H47_13050, A0A7T4DL98)
  orotidine 5'-phosphate + H(+) = UMP + CO2 [RHEA:11596]
